Organism: Zoysia japonica ssp. nagirizaki
Source: MapMan bin assignment (PLAZA 5.0)

Homocysteine (3):
Zjn_sc00002.1.g09970.1.sm.mkhc, Zjn_sc00009.1.g10390.1.am.mk, Zjn_sc00105.1.g01520.1.am.mkhc

Subgroup 2 (1):
Zjn_sc00016.1.g06560.1.sm.mkhc

MapMan bin: Amino acid metabolism > biosynthesis > aspartate family > aspartate-derived amino acids > methionine > S-methylmethionine cycle
Identifier: 4.1.2.2.6.3
Parent bin: Amino acid metabolism > biosynthesis > aspartate family > aspartate-derived amino acids > methionine
Child terms with annotated genes: Amino acid metabolism > biosynthesis > aspartate family > aspartate-derived amino acids > methionine > S-methylmethionine cycle > homocysteine S-methyltransferase (3); Amino acid metabolism > biosynthesis > aspartate family > aspartate-derived amino acids > methionine > S-methylmethionine cycle > methionine S-methyltransferase (1)
